One subsystem of AGORA2 Arcobacter butzleri ED 1, a genome-scale metabolic model of Arcobacter butzleri ED 1, version 2.01: 18 reactions and 11 genes.

1. S-Adenosyl-L-methionine:zymosterol C-methyltransferase
   S-Adenosyl-L-methionine + zymosterol <-> S-Adenosyl-L-homocysteine + Fecosterol + H+  (cytosol)
   Genes: WP_014469583.1

2. S-Adenosyl-L-methionine: Cycloartenol Methyltransferase
   S-Adenosyl-L-methionine + Cycloartenol <-> 24-Methylenecycloartanol + S-Adenosyl-L-homocysteine + H+  (cytosol)
   Genes: WP_014469583.1

3. S-adenosyl-L-methionine:16-methoxy-2,3-dihydro-3-hydroxytabersonine N-methyltransferase
   16-Methoxy-2,3-dihydro-3-hydroxytabersonine + S-Adenosyl-L-methionine <-> S-Adenosyl-L-homocysteine + Deacetoxyvindoline + H+  (cytosol)
   Genes: WP_014469159.1 or ABED_RS08190

4. hydroxycinnamoyl-CoA:anthocyanidin 3,5-diglucoside 5-O-glucoside-6-O-hydroxycinnamoyltransferase
   Caffeoyl-CoA + Pelargonidin 3,5-di-beta-D-glucoside <-> CoA + H+ + Pelargonidin 3-glucoside 5-caffeoylglucoside  (cytosol)
   Genes: ABED_RS10280

5. hydroxycinnamoyl-CoA:anthocyanidin 3,5-diglucoside 5-O-glucoside-6-O-hydroxycinnamoyltransferase
   Caffeoyl-CoA + Delphinidin 3,5-diglucoside <-> CoA + Delphinidin 3-glucoside 5-caffoyl-glucoside + H+  (cytosol)
   Genes: ABED_RS10280

6. hydroxycinnamoyl-CoA:anthocyanidin 3,5-diglucoside 5-O-glucoside-6-O-hydroxycinnamoyltransferase
   4-coumaroyl-CoA(4-) + Pelargonidin 3,5-di-beta-D-glucoside <-> Pelargonidin 3-O-beta-D-glucoside 5-O-(6-coumaroyl-beta-D-glucoside) + CoA  (cytosol)
   Genes: ABED_RS10280

7. hydroxycinnamoyl-CoA:anthocyanidin 3,5-diglucoside 5-O-glucoside-6-O-hydroxycinnamoyltransferase
   4-coumaroyl-CoA(4-) + Delphinidin 3,5-diglucoside <-> Delphinidin 3-O-beta-D-glucoside 5-O-(6-coumaroyl-beta-D-glucoside) + CoA  (cytosol)
   Genes: ABED_RS10280

8. hydroxycinnamoyl-CoA:anthocyanidin 3,5-diglucoside 5-O-glucoside-6-O-hydroxycinnamoyltransferase
   Caffeoyl-CoA + Cyanin <-> Cyanidin 3-glucoside 5-caffeoylglucoside + CoA + H+  (cytosol)
   Genes: ABED_RS10280

9. hydroxycinnamoyl-CoA:anthocyanidin 3,5-diglucoside 5-O-glucoside-6-O-hydroxycinnamoyltransferase
   4-coumaroyl-CoA(4-) + Cyanin <-> Cyanidin 3-O-beta-D-glucoside 5-O-(6-coumaroyl-beta-D-glucoside) + CoA  (cytosol)
   Genes: ABED_RS10280

10. Kievitone-hydrate hydro-lyase
   Kievitone hydrate <-> H2O + Kievitone  (cytosol)
   Genes: ABED_RS06830

11. Malonyl-CoA:anthranilate N-malonyltransferase
   anthranilate + Malonyl-CoA <-> CoA + N-Malonylanthranilate  (cytosol)
   Genes: ABED_RS06605

12. (R)-mandelate:NAD+ 2-oxidoreductase
   NAD+ + (R)-Mandelate <-> Benzoylformate + H+ + NADH  (cytosol)
   Genes: ABED_RS08255 or WP_014469166.1

13. (R)-(+)-Citronellal:NAD+ Oxidoreductase
   H2O + NAD+ + (R)-(+)-Citronellal <-> Citronellate + 2 H+ + NADH  (cytosol)
   Genes: ABED_RS08255 or WP_014469166.1

14. (S)-(-)-Citronellal:NAD+ Oxidoreductase
   H2O + NAD+ + (S)-3,7-Dimethyloct-6-enal <-> Citronellate + 2 H+ + NADH  (cytosol)
   Genes: WP_014469166.1 or ABED_RS08255

15. thiomorpholine-3-carboxylate:NADP+ 5,6-oxidoreductase
   NADP+ + Thiomorpholine 3-carboxylate <-> 3,4-Dehydrothiomorpholine-3-carboxylate + H+ + NADPH  (cytosol)
   Genes: WP_004509758.1 or WP_004510180.1

16. thiomorpholine-3-carboxylate:NAD+ 5,6-oxidoreductase
   NAD+ + Thiomorpholine 3-carboxylate <-> 3,4-Dehydrothiomorpholine-3-carboxylate + H+ + NADH  (cytosol)
   Genes: WP_004510180.1 or WP_004509758.1

17. violaxanthin-neoxanthin isomerase (epoxide-opening)
   Violaxanthin <-> Neoxanthin  (cytosol)
   Genes: WP_014469069.1

18. violaxanthin-neoxanthin isomerase (epoxide-opening)
   9-cis-Neoxanthin <-> 9-cis-Violaxanthin  (cytosol)
   Genes: WP_014469069.1

Subsystem: Flavonoid, isoflavonoid, and polyphenol metabolism